Butanoate metabolism in Schinkia azotoformans LMG 9581

Class: Lipid metabolism. Proteins placed by automatic annotation (unreviewed entries).

Other members. Genes: BAZO_19443 (K6CRT0)
